Selenocompound metabolism - Advenella kashmirensis
KEGG pathway aka00450
Organism: Advenella kashmirensis (Prokaryotes > Bacteria > Betaproteobacteria > Advenella)
Derived from the reference map by orthology, which does not show that the pathway is active here.
Class: Metabolism > Metabolism of other amino acids

[Reactions]
* Selenate => Adenylyl selenate. ATP + Selenate <=> Diphosphate + Adenylyl selenate (R04929, EC 2.7.7.4). Catalysed by sulfate adenylyltransferase subunit 1: TKWG_15270; sulfate adenylyltransferase subunit 2: TKWG_15275.
* L-Selenocystathionine => Selenohomocysteine. L-Selenocystathionine + H2O <=> Selenohomocysteine + Ammonia + Pyruvate (R04941, EC 4.4.1.13). Catalysed by cysteine-S-conjugate beta-lyase: TKWG_23130.
* Selenohomocysteine => L-Selenomethionine. Selenohomocysteine + 5-Methyltetrahydropteroyltri-L-glutamate <=> L-Selenomethionine + Tetrahydropteroyltri-L-glutamate (R09365, EC 2.1.1.14). Catalysed by 5-methyltetrahydropteroyltriglutamate--homocysteine methyltransferase: TKWG_21065.
* L-Selenomethionine => Selenomethionyl-tRNA(Met). ATP + L-Selenomethionine + tRNA(Met) <=> AMP + Diphosphate + Selenomethionyl-tRNA(Met) (R04773, EC 6.1.1.10). Catalysed by methionyl-tRNA synthetase: metG (TKWG_20705).
* Selenite => Hydrogen selenide. Hydrogen selenide + 3 NADP+ + 3 H2O <=> Selenite + 3 NADPH + 5 H+ (R03596, EC 1.8.1.9). Catalysed by thioredoxin reductase (NADPH): TKWG_22835.
* Methylselenic acid => Methaneselenol. 2 NADPH + 2 H+ + Methylselenic acid <=> 2 NADP+ + 2 H2O + Methaneselenol (R09372, EC 1.8.1.9). Catalysed by thioredoxin reductase (NADPH): TKWG_22835.
